Organism: Chenopodium quinoa
Source: MapMan bin assignment (PLAZA 5.0)

FLS2-BAK1 flagellin receptor complex (13):
AUR62030252, LOC110690414, AUR62035434, AUR62035433, LOC110735289, LOC110688414, LOC110682814, LOC110706229, LOC110696466, LOC110706230, LOC110684054, LOC110688695, LOC110728612

Protein kinase (1):
- LOC110738570 (probable serine/threonine-protein kinase At4g35230)

Protein kinase (4):
- AUR62041983
- LOC110684052 (probable serine/threonine-protein kinase PBL19)
- LOC110688413 (probable serine/threonine-protein kinase PBL19)
- LOC110697682 (probable serine/threonine-protein kinase PBL19)

MapMan bin: External stimuli response > pathogen > pattern-triggered immunity (PTI) network > bacterial elicitor response
Identifier: 26.9.1.1
Parent bin: External stimuli response > pathogen > pattern-triggered immunity (PTI) network
Child terms with annotated genes: External stimuli response > pathogen > pattern-triggered immunity (PTI) network > bacterial elicitor response > FLS2-BAK1 flagellin receptor complex (13); External stimuli response > pathogen > pattern-triggered immunity (PTI) network > bacterial elicitor response > protein kinase (BSK1) (1); External stimuli response > pathogen > pattern-triggered immunity (PTI) network > bacterial elicitor response > protein kinase (PCRK) (4)
